AGORA2 Burkholderia cepacia LO6, a genome-scale metabolic model of Burkholderia cepacia LO6: subsystems with one or two reactions

- 1-Hydroxy-2-naphthoate + 2 proton + Nicotinamide adenine dinucleotide - reduced + O2 -> 1,2-Naphthalenediol + Carbon dioxide + Water + Nicotinamide adenine dinucleotide in the cytosol. Salicylate hydroxylase (EC 1.14.13.1), encoded by Burkholderia_cepacia_LO6__.RAST.CDS.410.
- proton + Nicotinamide adenine dinucleotide - reduced + O2 + Salicylic acid, o-Hydroxybenzoic acid -> Catechol + Carbon dioxide + Water + Nicotinamide adenine dinucleotide in the cytosol. salicylate,NADH:oxygen oxidoreductase (1-hydroxylating, decarboxylating) (EC 1.14.13.1), encoded by Burkholderia_cepacia_LO6__.RAST.CDS.410.
Subsystem: Polycyclic aromatic hydrocarbon degradation

- 3-hydroxypropanoyl-CoA(4-) <-> Water + acryloyl-CoA(4-) in the cytosol. 3-Hydroxypropionyl-CoA hydro-lyase, encoded by Burkholderia_cepacia_LO6__.RAST.CDS.1433 or Burkholderia_cepacia_LO6__.RAST.CDS.1470 or Burkholderia_cepacia_LO6__.RAST.CDS.2959 or Burkholderia_cepacia_LO6__.RAST.CDS.1627 or Burkholderia_cepacia_LO6__.RAST.CDS.2532 or Burkholderia_cepacia_LO6__.RAST.CDS.1625 or Burkholderia_cepacia_LO6__.RAST.CDS.5395 or Burkholderia_cepacia_LO6__.RAST.CDS.5374.
Subsystem: Carbon fixation pathways in prokaryotes

- 4-nitrophenyl phosphate(2-) + Water -> proton + hydrogenphosphate + 4-Hydroxynitrobenzene, p-Nitrophenol in the cytosol. 4-Nitrophenyl phosphate phosphohydrolase (EC 3.1.3.1, 3.1.3.2, 3.1.3.41), encoded by Burkholderia_cepacia_LO6__.RAST.CDS.3334.
- Benzamide + Water -> benzoate + Ammonium in the cytosol. Acylamide aminohydrolase (EC 3.5.1.4), encoded by Burkholderia_cepacia_LO6__.RAST.CDS.2726.
Subsystem: Aminobenzoate degradation

- (2-Aminoethyl)phosphonate + Pyruvate -> L-alanine + Phosphonoacetaldehyde in the cytosol. 2 aminoethylphosphonate pyruvate transaminase (EC 2.6.1.37), encoded by Burkholderia_cepacia_LO6__.RAST.CDS.4278 or Burkholderia_cepacia_LO6__.RAST.CDS.5424.
Subsystem: Phosphonate and phosphinate metabolism

- Benzamide [extracellular space] <-> Benzamide [periplasm]. Benzamide diffusion extracellular to periplasm, no gene assigned.
Subsystem: Transport, extracellular

- dTTP + D-Glucose 1-phosphate + proton -> dTDP-glucose(2-) + Diphosphate in the cytosol. Glucose-1-Phosphate Thymidylyltransferase (EC 2.7.7.24), encoded by Burkholderia_cepacia_LO6__.RAST.CDS.3709.
- dTDP-glucose(2-) -> dTDP-4-dehydro-6-deoxy-alpha-D-glucose(2-) + Water in the cytosol. DTDPglucose 4, 6-Dehydratase (EC 4.2.1.46), encoded by Burkholderia_cepacia_LO6__.RAST.CDS.3710.
Subsystem: Nucleotide sugar metabolism

- D-glucurono-6,3-lactone + 2 Water + Nicotinamide adenine dinucleotide -> D-glucarate(2-) + 3 proton + Nicotinamide adenine dinucleotide - reduced in the cytosol. D-Glucuronolactone:NAD+ Oxidoreductase (EC 1.2.1.3), encoded by Burkholderia_cepacia_LO6__.RAST.CDS.4300.
Subsystem: Vitamin C metabolism

- L-Glutamyl-tRNA(Glu) + proton + Nicotinamide adenine dinucleotide phosphate - reduced -> L-Glutamate 1-semialdehyde + Nicotinamide adenine dinucleotide phosphate + tRNA (Glu) in the cytosol. glutamyl-tRNA reductase (EC 1.2.1.70), encoded by Burkholderia_cepacia_LO6__.RAST.CDS.4080.
- ATP + L-glutamate + tRNA (Glu) -> AMP + L-Glutamyl-tRNA(Glu) + Diphosphate in the cytosol. Glutamyl-tRNA synthetase (EC 6.1.1.17), encoded by Burkholderia_cepacia_LO6__.RAST.CDS.2351.
Subsystem: tRNA Charging

- Carbon dioxide + Water <-> proton + Bicarbonate in the cytosol. Carboxylic Acid Dissociation (EC 4.2.1.1), encoded by Burkholderia_cepacia_LO6__.RAST.CDS.4921 or Burkholderia_cepacia_LO6__.RAST.CDS.2150 or Burkholderia_cepacia_LO6__.RAST.CDS.942 or Burkholderia_cepacia_LO6__.RAST.CDS.1416.
Subsystem: Miscellaneous

- ATP [cytosol] + Water [cytosol] + potassium [periplasm] -> ADP [cytosol] + proton [periplasm] + potassium [cytosol] + hydrogenphosphate [cytosol]. H+/K+ Gastric/Non-Gastric P-ATPase And ABC ATPase, periplasmatic (EC 3.6.3.10, 3.6.3.12), no gene assigned.
- 2 proton [periplasm] + Nicotinamide adenine dinucleotide - reduced [cytosol] + Nicotinamide adenine dinucleotide phosphate [cytosol] -> 2 proton [cytosol] + Nicotinamide adenine dinucleotide [cytosol] + Nicotinamide adenine dinucleotide phosphate - reduced [cytosol]. NAD(P) transhydrogenase, periplasmatic (EC 1.6.1.1), no gene assigned.
Subsystem: Drug metabolism

- Water + Isochorismate -> 2,3-Dihydro-2,3-dihydroxybenzoate + Pyruvate in the cytosol. isochorismatase (EC 3.3.2.1), encoded by Burkholderia_cepacia_LO6__.RAST.CDS.6013 or Burkholderia_cepacia_LO6__.RAST.CDS.4076.
Subsystem: Biosynthesis of siderophore group nonribosomal peptides

- Water + Diphosphate -> proton + 2 hydrogenphosphate in the cytosol. Inorganic Diphosphatase (EC 3.6.1.1), encoded by Burkholderia_cepacia_LO6__.RAST.CDS.1950.
Subsystem: Oxidative phosphorylation

- ATP + Water + Selenide -> AMP + hydrogenphosphate + Selenophosphate in the cytosol. Selenophosphate Synthase (EC 2.7.9.3), encoded by Burkholderia_cepacia_LO6__.RAST.CDS.4325.
Subsystem: Selenoamino acid metabolism